Organism: Rattus norvegicus (translated from human by orthology)
Evidence: text mining, prediction, high-throughput screens or automatic expansion of pathway diagrams; not curated as such by hand

Text-mined or predicted regulation:
- Transcription factors without a cited paper, each regulates transcription of [this gene product]: A0A8I5ZMQ8, Egr1, Ets1, Foxa1, Gata3, Hnf4a, Tfap2c, Tp53, Zfp263 [PAZAR, DoRothEA confidence D]; Gata2 [ENCODE-proximal, PAZAR, DoRothEA confidence D]

Target: Rgp1
Identifier: A0A8I5ZYV2